A KEGG organism pathway
Organism: Vespa crabro (European hornet) (Eukaryotes > Animals > Insects > Hymenoptera)
The steps and any description are KEGG's general ones. This genome's genes are matched to them by orthology.

## Reactions
  Imidazole-4-acetaldehyde => Imidazole-4-acetate. Imidazole-4-acetaldehyde + NAD+ + H2O <=> Imidazole-4-acetate + NADH + H+ (R04065, EC 1.2.1.3). Catalysed by aldehyde dehydrogenase (NAD+): 124424733, Aldh (124429971); aldehyde dehydrogenase family 7 member A1: Aldh7A1 (124426691).
  Carnosine => L-Histidine. Carnosine + H2O <=> beta-Alanine + L-Histidine (R01166, EC 3.4.13.18). Catalysed by cytosolic nonspecific dipeptidase: Cndp2 (124432454).
  L-Histidine => Histamine. L-Histidine <=> Histamine + CO2 (R01167, EC 4.1.1.22). Catalysed by histidine decarboxylase: Hdc (124431365).
  Methylimidazole acetaldehyde => Methylimidazoleacetic acid. Methylimidazole acetaldehyde + NAD+ + H2O <=> Methylimidazoleacetic acid + NADH + H+ (R04996, EC 1.2.1.5). Catalysed by aldehyde dehydrogenase (NAD(P)+): Aldh-III (124425917).
  Carnosine => beta-Alanyl-N(pi)-methyl-L-histidine. S-Adenosyl-L-methionine + Carnosine <=> S-Adenosyl-L-homocysteine + beta-Alanyl-N(pi)-methyl-L-histidine (R02144, EC 2.1.1.22). Catalysed by carnosine N-methyltransferase: 124433078.

Name of this pathway: Histidine metabolism - Vespa crabro (European hornet)
KEGG pathway vcrb00340
Class: Metabolism > Amino acid metabolism
